# Protein biosynthesis > translation initiation > Pre-Initiation Complex (PIC) module > eIF2 Met-tRNA binding factor activity > eIF2-alpha kinase (GCN2)

Organism: Trifolium pratense
Source: MapMan bin assignment (PLAZA 5.0)

Genes assigned to this bin (2):
- TPR.G34255
- TPR.G8787

Identifier: 17.4.1.2.5
Parent bin: Protein biosynthesis > translation initiation > Pre-Initiation Complex (PIC) module > eIF2 Met-tRNA binding factor activity
